Cell cycle organisation > mitosis and meiosis > meiotic recombination > meiotic crossover > class I interference-sensitive crossover pathway
Brachypodium distachyon, MapMan bin assignment (PLAZA 5.0)

Identifier: 13.3.5.5.1
Parent bin: Cell cycle organisation > mitosis and meiosis > meiotic recombination > meiotic crossover
Child terms with annotated genes: Cell cycle organisation > mitosis and meiosis > meiotic recombination > meiotic crossover > class I interference-sensitive crossover pathway > DNA helicase (RCK/MER3) (1); Cell cycle organisation > mitosis and meiosis > meiotic recombination > meiotic crossover > class I interference-sensitive crossover pathway > MSH4-MSH5 Holliday junction stabilizing heterodimer (2); Cell cycle organisation > mitosis and meiosis > meiotic recombination > meiotic crossover > class I interference-sensitive crossover pathway > transverse filament protein of synaptonemal complex (ZYP1/ZIP1) (1); Cell cycle organisation > mitosis and meiosis > meiotic recombination > meiotic crossover > class I interference-sensitive crossover pathway > SHOC1-PTD heterodimer (2); Cell cycle organisation > mitosis and meiosis > meiotic recombination > meiotic crossover > class I interference-sensitive crossover pathway > accessory protein (SPO22/ZIP4) (1); Cell cycle organisation > mitosis and meiosis > meiotic recombination > meiotic crossover > class I interference-sensitive crossover pathway > double Holliday junction resolving protein (MLH3) (1); Cell cycle organisation > mitosis and meiosis > meiotic recombination > meiotic crossover > class I interference-sensitive crossover pathway > pachytene checkpoint protein (PCH2/CRC1) (1); Cell cycle organisation > mitosis and meiosis > meiotic recombination > meiotic crossover > class I interference-sensitive crossover pathway > accessory protein (HEI10/ZIP3) (1); Cell cycle organisation > mitosis and meiosis > meiotic recombination > meiotic crossover > class I interference-sensitive crossover pathway > accessory protein (BVF1) (1)

Cell cycle organisation > mitosis and meiosis > meiotic recombination > meiotic crossover > class I interference-sensitive crossover pathway > DNA helicase (RCK/MER3) (1):
LOC100830232

Cell cycle organisation > mitosis and meiosis > meiotic recombination > meiotic crossover > class I interference-sensitive crossover pathway > MSH4-MSH5 Holliday junction stabilizing heterodimer (2):
LOC100822001, LOC100831648

Cell cycle organisation > mitosis and meiosis > meiotic recombination > meiotic crossover > class I interference-sensitive crossover pathway > transverse filament protein of synaptonemal complex (ZYP1/ZIP1) (1):
- LOC100839358 (synaptonemal complex protein ZEP1)

Cell cycle organisation > mitosis and meiosis > meiotic recombination > meiotic crossover > class I interference-sensitive crossover pathway > SHOC1-PTD heterodimer (2):
LOC100841911, LOC100830939

Cell cycle organisation > mitosis and meiosis > meiotic recombination > meiotic crossover > class I interference-sensitive crossover pathway > accessory protein (SPO22/ZIP4) (1):
- LOC100828683 (TPR repeat-containing protein ZIP4)

Cell cycle organisation > mitosis and meiosis > meiotic recombination > meiotic crossover > class I interference-sensitive crossover pathway > double Holliday junction resolving protein (MLH3) (1):
LOC100827102

Cell cycle organisation > mitosis and meiosis > meiotic recombination > meiotic crossover > class I interference-sensitive crossover pathway > pachytene checkpoint protein (PCH2/CRC1) (1):
- LOC100843522 (pachytene checkpoint protein 2 homolog)

Cell cycle organisation > mitosis and meiosis > meiotic recombination > meiotic crossover > class I interference-sensitive crossover pathway > accessory protein (HEI10/ZIP3) (1):
LOC100832560

Cell cycle organisation > mitosis and meiosis > meiotic recombination > meiotic crossover > class I interference-sensitive crossover pathway > accessory protein (BVF1) (1):
LOC100843962
